MapMan bin: RNA processing > pre-mRNA splicing > U2-type-intron-specific major spliceosome > U2 small nuclear ribonucleoprotein particle (snRNP) > splicing factor 3B complex > component SF3B5
Species: Calamus simplicifolius
Database: MapMan bin assignment (PLAZA 5.0)
Identifier: 16.2.1.2.4.5
Parent bin: RNA processing > pre-mRNA splicing > U2-type-intron-specific major spliceosome > U2 small nuclear ribonucleoprotein particle (snRNP) > splicing factor 3B complex

Genes assigned to this bin (2):
- CALSI_Maker00000201
- CALSI_Maker00033820
